Glutathione redox reactions II

Organism: Vicia faba var. faba
Source: Plant Reactome R-VFA-1119298

Inferred computationally, by protein orthology, from the curated rice pathway; names of forms and residue numbers follow that pathway's proteins.

Parent pathway: Cofactor biosyntheses

Steps:

1. Glutathione-disulfide reductase
GSSG + NADPH + H+ → 2 GSH + NADP+
Location: cytosol
Catalyst: Glutathione-disulfide reductase., glutathione-disulfide reductase (NADPH) activity (EC 1.8.1.7)
Where:
  GSSG = glutathione disulfide(2-)
  GSH = glutathionate(1-)
  Glutathione-disulfide reductase. = any of Vfaba.Hedin2.R1.1g116160, Vfaba.Hedin2.R1.3g062120
Follows, from another pathway: glutathione peroxidase (in Glutathione redox reactions I)
Leads on, in another pathway, to: glutathione peroxidase (in Glutathione redox reactions I)

Genes (2): Vfaba.Hedin2.R1.1g116160, Vfaba.Hedin2.R1.3g062120